# Pavir.4KG313000 targets (part 3 of 16)

Organism: Panicum virgatum
Source: PlantRegMap

Genes with the motif in their promoter, continued:
Pavir.2KG198700, Pavir.7NG228400, Pavir.6NG070900, Pavir.4KG148600, Pavir.2NG348500, Pavir.5NG033600, Pavir.7KG068600, Pavir.J263000, Pavir.8NG207700, Pavir.6KG013800, Pavir.1KG557900, Pavir.J185800, Pavir.1NG560300, Pavir.6KG016800, Pavir.8KG010600, Pavir.1NG075900, Pavir.6NG264400, Pavir.8KG184200, Pavir.1KG527200, Pavir.2KG065700, Pavir.3NG302500, Pavir.8KG091000, Pavir.3NG243600, Pavir.9NG637900, Pavir.1NG155300,
Pavir.3KG284600, Pavir.2NG023400, Pavir.1KG476600, Pavir.2NG025700, Pavir.5KG056600, Pavir.1NG191200, Pavir.7NG241700, Pavir.J372200, Pavir.1NG298600, Pavir.2NG147100, Pavir.6KG063700, Pavir.1NG282000, Pavir.6KG019300, Pavir.6KG218900, Pavir.5NG578400, Pavir.1KG132000, Pavir.J649600, Pavir.8KG310700, Pavir.2NG559800, Pavir.7KG372000, Pavir.9NG514300, Pavir.1KG224800, Pavir.1NG124000, Pavir.3KG275800, Pavir.9NG305100,
Pavir.9KG148900, Pavir.8KG012900, Pavir.3KG356400, Pavir.3KG450200, Pavir.8NG029100, Pavir.8KG004600, Pavir.7NG289100, Pavir.7NG031200, Pavir.7KG358800, Pavir.2KG068200, Pavir.5NG218000, Pavir.2NG592400, Pavir.9NG128800, Pavir.J606400, Pavir.8NG026400, Pavir.9NG657600, Pavir.J095200, Pavir.9NG171900, Pavir.2NG535000, Pavir.J487700, Pavir.6NG313500, Pavir.9NG019200, Pavir.2KG299600, Pavir.9NG167300, Pavir.3NG128100,
Pavir.1NG004200, Pavir.3KG275200, Pavir.1NG383300, Pavir.5KG258400, Pavir.2KG034100, Pavir.5NG539000, Pavir.5KG736800, Pavir.6NG368400, Pavir.2NG288600, Pavir.5NG211100, Pavir.2KG218700, Pavir.1KG192400, Pavir.2NG010600, Pavir.3NG103300, Pavir.9NG542400, Pavir.3KG433300, Pavir.5NG207600, Pavir.5KG483400, Pavir.9KG121400, Pavir.6KG354300, Pavir.4KG172400, Pavir.7KG413300, Pavir.5KG259900, Pavir.2KG050700, Pavir.9NG371100,
Pavir.5NG400300, Pavir.3NG162500, Pavir.9NG197500, Pavir.3KG132100, Pavir.3NG153900, Pavir.J101500, Pavir.6NG126000, Pavir.6KG112600, Pavir.1NG345000, Pavir.4NG177900, Pavir.5NG592200, Pavir.6NG012600, Pavir.6KG182500, Pavir.1NG446700, Pavir.1KG204400, Pavir.3NG060500, Pavir.9NG339100, Pavir.2KG583400, Pavir.4NG236200, Pavir.1NG031700, Pavir.4KG336700, Pavir.2KG370500, Pavir.6KG248700, Pavir.3KG338900, Pavir.9NG391400,
Pavir.3KG107600, Pavir.9NG701500, Pavir.3NG040400, Pavir.2KG130200, Pavir.2NG385800, Pavir.6KG315700, Pavir.6KG053700, Pavir.3NG239700, Pavir.3KG088500, Pavir.7NG047100, Pavir.6KG098900, Pavir.6NG089800, Pavir.9NG660500, Pavir.9NG098900, Pavir.9NG495600, Pavir.4NG234700, Pavir.4NG103600, Pavir.8KG121500, Pavir.7NG084900, Pavir.5NG216500, Pavir.3KG185100, Pavir.9KG570400, Pavir.1KG242700, Pavir.2NG280400, Pavir.5KG721000,
Pavir.5NG215500, Pavir.9KG106600, Pavir.3NG265700, Pavir.6NG087300, Pavir.6KG154100, Pavir.1KG546600, Pavir.7NG321700, Pavir.4NG285800, Pavir.2KG061900, Pavir.6KG401800, Pavir.3KG299300, Pavir.9KG564200, Pavir.2KG118800, Pavir.1NG257500, Pavir.5NG353500, Pavir.7KG073900, Pavir.5KG750900, Pavir.5KG088400, Pavir.1KG445300, Pavir.9KG171200, Pavir.5NG328800, Pavir.8NG153300, Pavir.2KG443100, Pavir.5KG073800, Pavir.9KG324300,
Pavir.9NG295000, Pavir.2KG112300, Pavir.4KG399100, Pavir.5KG080800, Pavir.6KG336800, Pavir.7NG193500, Pavir.4NG148900, Pavir.6KG408800, Pavir.9NG007400, Pavir.9KG390200, Pavir.1KG310800, Pavir.1NG435100, Pavir.6NG292100, Pavir.1NG299100, Pavir.5KG573800, Pavir.5NG406100, Pavir.1NG117500, Pavir.4NG008000, Pavir.2NG178100, Pavir.9NG815100, Pavir.9KG516100, Pavir.9KG567100, Pavir.2NG023200, Pavir.1NG539200, Pavir.5KG371600,
Pavir.9NG428800, Pavir.8NG233000, Pavir.5KG152900, Pavir.6KG309600, Pavir.J495400, Pavir.9NG301500, Pavir.5KG289900, Pavir.3KG569900, Pavir.3KG058700, Pavir.7KG278100, Pavir.8KG244200, Pavir.5NG481300, Pavir.1KG380700, Pavir.9NG652400, Pavir.9NG746300, Pavir.5KG066200, Pavir.3NG278500, Pavir.9NG705300, Pavir.5KG211200, Pavir.5NG332500, Pavir.2NG538300, Pavir.9NG653100, Pavir.6KG142100, Pavir.4NG209600, Pavir.3NG118400,
Pavir.5KG716900, Pavir.5NG125900, Pavir.9NG000200, Pavir.2NG603500, Pavir.9NG660400, Pavir.1NG302200, Pavir.1KG394400, Pavir.6NG150500, Pavir.2KG479400, Pavir.2KG432300, Pavir.2NG140500, Pavir.8KG006900, Pavir.2NG116100, Pavir.3KG474600, Pavir.2KG295200, Pavir.9NG029100, Pavir.2NG181200, Pavir.9NG090400, Pavir.2NG483700, Pavir.5KG076600, Pavir.1KG389600, Pavir.1KG120400, Pavir.2NG346300, Pavir.4KG218600, Pavir.9KG558900,
Pavir.9NG113600, Pavir.2KG210200, Pavir.4NG266900, Pavir.4KG088300, Pavir.5KG713000, Pavir.3KG352800, Pavir.6KG364100, Pavir.9KG546600, Pavir.6KG185400, Pavir.2KG368200, Pavir.5NG276700, Pavir.J428100, Pavir.6NG173800, Pavir.8NG212500, Pavir.1KG354300, Pavir.3KG172500, Pavir.9KG548300, Pavir.2NG490500, Pavir.3NG127400, Pavir.4NG256600, Pavir.4NG041100, Pavir.8KG203800, Pavir.2KG475100, Pavir.3NG181800, Pavir.7NG079000,
Pavir.9NG515000, Pavir.5KG618800, Pavir.2KG585100, Pavir.5NG280300, Pavir.9NG699400, Pavir.J463100, Pavir.4KG336500, Pavir.9KG601700, Pavir.2KG595500, Pavir.8KG178900, Pavir.4KG045600, Pavir.2NG417000, Pavir.7KG358400, Pavir.9NG567500, Pavir.5KG403400, Pavir.2NG515900, Pavir.9KG196100, Pavir.9KG622400, Pavir.6KG234400, Pavir.4KG274400, Pavir.7KG083700, Pavir.2KG439200, Pavir.7KG301800, Pavir.1KG432700, Pavir.5KG552700,
Pavir.2KG566300, Pavir.2KG247500, Pavir.3KG115400, Pavir.5KG455700, Pavir.9KG185300, Pavir.5KG604400, Pavir.8KG010200, Pavir.5NG397900, Pavir.9KG427000, Pavir.4KG328700, Pavir.5NG177800, Pavir.J299500, Pavir.5KG529600, Pavir.6NG226000, Pavir.2NG263500, Pavir.2NG158100, Pavir.7NG294100, Pavir.6KG406300, Pavir.3KG383600, Pavir.8KG196700, Pavir.1KG299500, Pavir.3NG326000, Pavir.6KG374100, Pavir.5KG514700, Pavir.J117100,
Pavir.4NG128200, Pavir.J303700, Pavir.9NG340200, Pavir.8KG122200, Pavir.8KG308900, Pavir.9KG380800, Pavir.4KG166900, Pavir.6KG230500, Pavir.6NG144000, Pavir.7NG303100, Pavir.3KG242200, Pavir.8NG073900, Pavir.5KG765900, Pavir.3NG078500, Pavir.5KG774400, Pavir.3NG216300, Pavir.2KG596500, Pavir.4NG086100, Pavir.6KG093200, Pavir.4NG190300, Pavir.9KG305200, Pavir.1KG474300, Pavir.8KG396400, Pavir.6KG327800, Pavir.1KG275500,
Pavir.1KG004700, Pavir.7NG005900, Pavir.7NG037900, Pavir.5KG587500, Pavir.4KG352900, Pavir.4KG042200, Pavir.7KG257900, Pavir.5NG519700, Pavir.1NG188300, Pavir.1KG236500, Pavir.9NG152600, Pavir.5NG054300, Pavir.4KG188600, Pavir.8KG382200, Pavir.4NG243900, Pavir.7KG375800, Pavir.7KG022800, Pavir.1NG074600, Pavir.8NG355100, Pavir.1KG360500, Pavir.5KG773500, Pavir.5NG115100, Pavir.8NG003700, Pavir.3KG506700, Pavir.3KG044000,
Pavir.6NG106400, Pavir.8KG348500, Pavir.8NG152900, Pavir.9NG073900, Pavir.1NG146400, Pavir.6NG011200, Pavir.3KG180400, Pavir.7KG220300, Pavir.9KG586900, Pavir.9KG029200, Pavir.9KG550600, Pavir.5KG767300, Pavir.6NG219700, Pavir.4KG309000, Pavir.5NG126400, Pavir.5KG079700, Pavir.1NG449100, Pavir.1KG400800, Pavir.9KG615800, Pavir.3KG409200, Pavir.9KG309800, Pavir.5KG607900, Pavir.5NG160800, Pavir.1KG198200, Pavir.5NG228300,
Pavir.J294100, Pavir.7NG373500, Pavir.J354600, Pavir.5KG265700, Pavir.7NG028200, Pavir.3NG084700, Pavir.5KG768400, Pavir.6KG260800, Pavir.4NG330400, Pavir.8KG043600, Pavir.1KG346300, Pavir.5KG305900, Pavir.7KG137400, Pavir.2NG202100, Pavir.4KG194800, Pavir.5KG235700, Pavir.2KG237300, Pavir.6NG099500, Pavir.2NG241000, Pavir.7NG227900, Pavir.1KG393200, Pavir.6NG338000, Pavir.6NG118500, Pavir.3KG289000, Pavir.5NG243900,
Pavir.8NG079700, Pavir.2KG402300, Pavir.9NG341000, Pavir.6NG238300, Pavir.9NG168500, Pavir.8KG299100, Pavir.4KG009900, Pavir.9NG282600, Pavir.9NG586900, Pavir.1NG133200, Pavir.5NG301600, Pavir.2KG472700, Pavir.1KG359900, Pavir.J096100, Pavir.8NG350500, Pavir.3KG018500, Pavir.3NG002700, Pavir.2KG053700, Pavir.9KG502500, Pavir.4KG284000, Pavir.6KG337400, Pavir.8KG100000, Pavir.J596200, Pavir.J491100, Pavir.3NG151100,
Pavir.7NG440600, Pavir.4NG004300, Pavir.8NG139300, Pavir.9KG409900, Pavir.7NG120400, Pavir.8NG083800, Pavir.5NG451300, Pavir.8KG375600, Pavir.3KG079700, Pavir.7KG027900, Pavir.8NG073000, Pavir.1NG458600, Pavir.3KG131900, Pavir.3KG413500, Pavir.5NG140200, Pavir.J692200, Pavir.9KG622800, Pavir.3KG379200, Pavir.2NG041300, Pavir.4KG313000, Pavir.7KG138800, Pavir.4KG239800, Pavir.2NG055300, Pavir.4KG095200, Pavir.1NG286100,
Pavir.6NG259500, Pavir.5KG242100, Pavir.2KG536800, Pavir.3KG247900, Pavir.9NG112100, Pavir.3KG265400, Pavir.6NG215300, Pavir.9NG847500, Pavir.9KG414800, Pavir.4KG065200, Pavir.5KG135700, Pavir.9NG794400, Pavir.7NG080600, Pavir.2KG557300, Pavir.7KG129200, Pavir.2KG348400, Pavir.1NG359000, Pavir.8NG261000, Pavir.6KG384600, Pavir.9NG824100, Pavir.7KG082400, Pavir.2NG454800, Pavir.2KG484500, Pavir.J789800, Pavir.4KG176700,
Pavir.6KG041000, Pavir.7KG109300, Pavir.5KG409400, Pavir.6NG141100, Pavir.1NG285400, Pavir.9KG304600, Pavir.8KG120400, Pavir.2KG567000, Pavir.6KG023500, Pavir.2KG260000, Pavir.1NG444800, Pavir.5NG326200, Pavir.4KG170300, Pavir.6NG065400, Pavir.1KG427700, Pavir.7KG160600, Pavir.2NG460200, Pavir.1KG078600, Pavir.1NG182000, Pavir.7NG078200, Pavir.5NG029600, Pavir.8KG327100, Pavir.6NG045300, Pavir.4KG384600, Pavir.1KG361800,
Pavir.8KG155100, Pavir.9NG447400, Pavir.1NG310800, Pavir.8NG308300, Pavir.2NG387400, Pavir.1NG071900, Pavir.2KG560000, Pavir.2KG227600, Pavir.2NG121800, Pavir.1KG020400, Pavir.5KG419100, Pavir.6KG221900, Pavir.7KG360800, Pavir.1NG432000, Pavir.J727000, Pavir.6NG259700, Pavir.4KG167600, Pavir.6KG055600, Pavir.3KG540100, Pavir.8NG165800, Pavir.8KG169700, Pavir.3KG105600, Pavir.7KG122900, Pavir.7NG015400, Pavir.6KG372800,
Pavir.1NG438700, Pavir.7NG103600, Pavir.1NG477500, Pavir.1KG072500, Pavir.6KG369100, Pavir.6KG165300, Pavir.8NG105300, Pavir.7KG038700, Pavir.4KG274000, Pavir.5KG013600, Pavir.5NG111200, Pavir.9NG576500, Pavir.9NG584900, Pavir.2NG219100, Pavir.2NG438000, Pavir.9KG529300, Pavir.5KG041700, Pavir.9KG474800, Pavir.9KG584900, Pavir.3KG358000, Pavir.3KG214600, Pavir.9KG478500, Pavir.1NG206200, Pavir.7NG096500, Pavir.6KG096000,
Pavir.3NG009700, Pavir.9NG305700, Pavir.3NG213700, Pavir.3KG423800, Pavir.3KG539300, Pavir.3KG249800, Pavir.6NG240800, Pavir.7KG363400, Pavir.3KG222900, Pavir.2KG241900, Pavir.7KG074200, Pavir.5NG469300, Pavir.9NG199400, Pavir.5KG625300, Pavir.5NG053400, Pavir.5KG526100, Pavir.8KG386500, Pavir.9KG053800, Pavir.7KG165500, Pavir.4NG005700, Pavir.4KG177600, Pavir.J159300, Pavir.6NG337800, Pavir.9NG774900, Pavir.9NG757700,
Pavir.3KG194300, Pavir.2KG076800, Pavir.9NG855500, Pavir.6NG320100, Pavir.5NG538000, Pavir.1KG181700, Pavir.2NG008800, Pavir.3KG400400, Pavir.J425800, Pavir.9NG538800, Pavir.5NG137900, Pavir.7KG022600, Pavir.1NG485800, Pavir.9NG561800, Pavir.7NG124500, Pavir.3KG266000, Pavir.1KG209800, Pavir.7NG323600, Pavir.5NG177600, Pavir.9KG217400, Pavir.9NG415800, Pavir.6KG235200, Pavir.1NG137200, Pavir.1NG070900, Pavir.5KG659900,
Pavir.9NG777000, Pavir.5KG700000, Pavir.J652700, Pavir.4NG186700, Pavir.7NG433600, Pavir.8NG204700, Pavir.5KG177000, Pavir.9NG451800, Pavir.2NG165200, Pavir.J542300, Pavir.J748600, Pavir.7NG366100, Pavir.1NG379000, Pavir.1NG146600, Pavir.2KG018200, Pavir.9KG377000, Pavir.6NG257200, Pavir.3NG104100, Pavir.2NG323600, Pavir.7NG354500, Pavir.5NG559700, Pavir.5KG149800, Pavir.3KG503600, Pavir.1NG290600, Pavir.1KG482200,
Pavir.9NG165400, Pavir.2NG321700, Pavir.8NG051100, Pavir.1NG226600, Pavir.5NG432800, Pavir.4NG340000, Pavir.3KG533500, Pavir.2NG636100, Pavir.3NG124000, Pavir.8KG253800, Pavir.7NG019300, Pavir.J226600, Pavir.1NG389600, Pavir.8KG252600, Pavir.5KG091900, Pavir.9NG182300, Pavir.3KG532700, Pavir.7KG182700, Pavir.7KG166800, Pavir.5KG763900, Pavir.2KG081500, Pavir.8NG206200, Pavir.9NG649200, Pavir.2KG413400, Pavir.J591100,
Pavir.1NG186000, Pavir.1KG534800, Pavir.1KG512000, Pavir.5KG344800, Pavir.8KG098400, Pavir.2KG234400, Pavir.2NG312300, Pavir.9KG065800, Pavir.3KG107800, Pavir.1KG542800, Pavir.5NG526900, Pavir.5NG621400, Pavir.9NG431000, Pavir.5KG051500, Pavir.5NG131300, Pavir.8NG071000, Pavir.6NG367500, Pavir.7NG090900, Pavir.4KG157100, Pavir.7NG430900, Pavir.6KG122300, Pavir.4NG228100, Pavir.4KG102600, Pavir.6NG175500, Pavir.2KG170800,
Pavir.8KG332200, Pavir.9KG654100, Pavir.1KG130000, Pavir.2NG251000, Pavir.2NG638500, Pavir.3KG335100, Pavir.5NG604300, Pavir.3NG148000, Pavir.2KG575600, Pavir.2KG437600, Pavir.9KG392800, Pavir.2KG192500, Pavir.9NG254100, Pavir.5NG272800, Pavir.5NG269700, Pavir.3NG058800, Pavir.3NG166800, Pavir.9NG695100, Pavir.3KG507200, Pavir.2NG496500, Pavir.2NG037000, Pavir.7NG387300, Pavir.6NG117000, Pavir.1KG026200, Pavir.4KG141300,
Pavir.2NG133100, Pavir.1NG134800, Pavir.8NG321400, Pavir.2KG199000, Pavir.4KG392900, Pavir.7NG266800, Pavir.2NG268100, Pavir.9KG635200, Pavir.6KG225900, Pavir.7KG116100, Pavir.5KG009400, Pavir.5KG113200, Pavir.2KG302000, Pavir.9NG309700, Pavir.7NG400600, Pavir.3KG449600, Pavir.5NG088100, Pavir.4KG349900, Pavir.5KG478400, Pavir.3KG125700, Pavir.1KG280300, Pavir.7NG057600, Pavir.5NG188600, Pavir.9KG304700, Pavir.J221700,
Pavir.4KG076500, Pavir.8KG210800, Pavir.9NG706200, Pavir.4NG238400, Pavir.7KG358200, Pavir.5NG464800, Pavir.8KG260600, Pavir.6KG225600, Pavir.8NG022100, Pavir.2NG600300, Pavir.5KG006500, Pavir.4KG339900, Pavir.6NG190200, Pavir.3KG370100, Pavir.8NG116200, Pavir.8NG048500, Pavir.J105400, Pavir.7NG339300, Pavir.5NG400600, Pavir.5KG540300, Pavir.2NG158200, Pavir.2NG631500, Pavir.6NG015700, Pavir.7NG142700, Pavir.6NG087400,
Pavir.3KG152100, Pavir.7NG400400, Pavir.1KG048700, Pavir.8NG312200, Pavir.8NG140300, Pavir.6NG315400, Pavir.1NG438500, Pavir.5KG775100, Pavir.8KG039000, Pavir.4KG406100, Pavir.J026000, Pavir.7NG322400, Pavir.9KG203600, Pavir.4NG065800, Pavir.9KG207600, Pavir.8NG055900, Pavir.2NG357700, Pavir.1NG454500, Pavir.4KG357400, Pavir.5NG275100, Pavir.4KG035700, Pavir.3KG279500, Pavir.1KG465400, Pavir.2NG199300, Pavir.4NG272900,
Pavir.9NG747000, Pavir.5NG575100, Pavir.5KG175900, Pavir.9KG186500, Pavir.2NG569200, Pavir.4NG089900, Pavir.3KG215500, Pavir.2NG622600, Pavir.2NG570700, Pavir.4KG010900, Pavir.2NG256300, Pavir.J261800, Pavir.3NG314000, Pavir.2NG480600, Pavir.7NG320500, Pavir.8KG360600, Pavir.3KG077700, Pavir.3KG160500, Pavir.5NG312000, Pavir.8KG345100, Pavir.5KG117200, Pavir.1KG234000, Pavir.5KG110800, Pavir.2KG433100, Pavir.6KG084400,
Pavir.4KG202300, Pavir.6NG083100, Pavir.1NG138100, Pavir.3KG123800, Pavir.3KG442300, Pavir.5KG671300, Pavir.1KG461900, Pavir.2NG275700, Pavir.8KG040400, Pavir.1KG418200, Pavir.6KG376300, Pavir.6NG365500, Pavir.9NG794800, Pavir.1NG333000, Pavir.9KG195600, Pavir.3NG126200, Pavir.J448800, Pavir.8KG189700, Pavir.5NG640400, Pavir.1KG497800, Pavir.5NG198400, Pavir.8KG240600, Pavir.1NG221400, Pavir.8NG128700, Pavir.5KG019800,
Pavir.7KG304300, Pavir.7NG216600, Pavir.9KG423500, Pavir.2KG389000, Pavir.4KG303900, Pavir.9NG464200, Pavir.9NG185800, Pavir.9NG188400, Pavir.9KG008200, Pavir.7KG330000, Pavir.9NG227800, Pavir.7KG084200, Pavir.9KG389900, Pavir.5KG725200, Pavir.9KG139100, Pavir.9KG357400, Pavir.6NG120800, Pavir.3KG206600, Pavir.1KG008900, Pavir.8NG217000, Pavir.8KG154500, Pavir.9KG388600, Pavir.9KG494600, Pavir.3KG414200, Pavir.1NG186100,
Pavir.1NG496900, Pavir.2KG498300, Pavir.9NG659800, Pavir.9NG709900, Pavir.5NG473300, Pavir.9KG397800, Pavir.9NG838900, Pavir.J066900, Pavir.J406100, Pavir.4KG197500, Pavir.5KG606400, Pavir.2KG587200, Pavir.2NG237500, Pavir.4NG306700, Pavir.J647800, Pavir.9NG179900, Pavir.J564200, Pavir.1KG303400, Pavir.9KG615200, Pavir.7KG363800, Pavir.5NG257400, Pavir.3KG560000, Pavir.4KG409600, Pavir.2KG280600, Pavir.7NG082600,
Pavir.3KG542000, Pavir.5KG351900, Pavir.3KG330000, Pavir.5KG474400, Pavir.6KG060100, Pavir.7NG181200, Pavir.J076700, Pavir.7KG291500, Pavir.5NG514700, Pavir.9KG513200, Pavir.5NG037000, Pavir.2KG248900, Pavir.4KG242300, Pavir.3KG382200, Pavir.9NG222000, Pavir.9KG442200, Pavir.7NG088900, Pavir.7NG222400, Pavir.1KG293700, Pavir.1KG254700, Pavir.8KG091500, Pavir.5KG065800, Pavir.6KG074400, Pavir.8KG236600, Pavir.8NG300500,
Pavir.3KG464400, Pavir.6KG168500, Pavir.1NG204400, Pavir.6KG217800, Pavir.5KG190500, Pavir.5KG644700, Pavir.1KG160000, Pavir.2KG006200, Pavir.2KG522300, Pavir.J541600, Pavir.7NG206200, Pavir.3NG298000, Pavir.5NG011400, Pavir.5KG254700, Pavir.6KG394600, Pavir.J141900, Pavir.3KG323900, Pavir.2KG166100, Pavir.5NG028900, Pavir.7NG178900, Pavir.1KG479400, Pavir.2NG610700, Pavir.4NG323100, Pavir.2NG282300, Pavir.J190400,
Pavir.2NG289300, Pavir.2NG567000, Pavir.9KG470400, Pavir.5KG334700, Pavir.1NG166100, Pavir.9NG194000, Pavir.9KG212200, Pavir.J006900, Pavir.6NG238700, Pavir.3NG290000, Pavir.7KG401900, Pavir.4NG170900, Pavir.5KG679200, Pavir.5NG614900, Pavir.J766500, Pavir.7KG069300, Pavir.5NG422000, Pavir.6KG395000, Pavir.6NG312100, Pavir.5NG305100, Pavir.3KG460100, Pavir.7KG018600, Pavir.1NG017600, Pavir.1NG131800, Pavir.1KG287800,
Pavir.5NG622300, Pavir.2KG455800, Pavir.9NG447500, Pavir.2KG282400, Pavir.6KG315300, Pavir.9NG281300, Pavir.2KG533000, Pavir.9KG320400, Pavir.2NG047500, Pavir.9NG550200, Pavir.8KG398300, Pavir.5NG393800, Pavir.2NG528400, Pavir.3KG355900, Pavir.3KG417400, Pavir.5KG180400, Pavir.9NG457800, Pavir.2KG038500, Pavir.5KG216300, Pavir.7KG414400, Pavir.5NG224800, Pavir.1NG314400, Pavir.7KG407600, Pavir.2NG636600, Pavir.6KG213800,
Pavir.2NG190800, Pavir.9KG091600, Pavir.9NG733600, Pavir.3KG177600, Pavir.4NG011500, Pavir.5KG533600, Pavir.6NG262000, Pavir.9NG131600, Pavir.2NG451900, Pavir.7NG054500, Pavir.9NG205900, Pavir.6NG174900, Pavir.8NG310100, Pavir.9KG573300, Pavir.J646500, Pavir.2KG054400, Pavir.6KG275300, Pavir.2NG117900, Pavir.1NG066000, Pavir.1NG158000, Pavir.4KG008200, Pavir.5NG404600, Pavir.7KG236100, Pavir.8KG397300, Pavir.8KG060600,
Pavir.4KG040400, Pavir.9NG832100, Pavir.2KG545200, Pavir.2NG370600, Pavir.2KG012300, Pavir.4KG056400, Pavir.7KG351400, Pavir.7NG219700, Pavir.2NG060200, Pavir.9KG637800, Pavir.1NG282800, Pavir.1NG470000, Pavir.2KG140500, Pavir.8NG160500, Pavir.2NG289700, Pavir.6NG220600, Pavir.2KG153700, Pavir.1KG496300, Pavir.4KG144500, Pavir.1KG521700, Pavir.4KG300500, Pavir.1NG318200, Pavir.1KG375700, Pavir.J395000, Pavir.1KG244200,
Pavir.J205500, Pavir.4KG081900, Pavir.8NG072800, Pavir.6NG006700, Pavir.5NG333100, Pavir.2KG336100, Pavir.9KG077700, Pavir.4KG041600, Pavir.9KG535900, Pavir.4KG391600, Pavir.1KG307600, Pavir.2KG420000, Pavir.2NG439300, Pavir.6KG131900, Pavir.8KG331000, Pavir.5KG241500, Pavir.3NG050700, Pavir.8NG129800, Pavir.4NG255200, Pavir.J530200, Pavir.5KG019900, Pavir.7NG357800, Pavir.J532700, Pavir.5NG499800, Pavir.3KG177400,
Pavir.2KG566700, Pavir.J580600, Pavir.7KG339100, Pavir.9NG258500, Pavir.4NG325300, Pavir.8KG263200, Pavir.4NG078200, Pavir.6NG225600, Pavir.5NG593000, Pavir.J563600, Pavir.3NG298300, Pavir.6KG035600, Pavir.5KG423200, Pavir.2KG131600, Pavir.5NG279700, Pavir.8KG164300, Pavir.9KG301300, Pavir.8KG386100, Pavir.7KG138300, Pavir.8KG260300, Pavir.2KG415600, Pavir.1KG479500, Pavir.8KG399000, Pavir.1NG358600, Pavir.6NG050300,
Pavir.2NG047900, Pavir.9KG083300, Pavir.6NG033500, Pavir.9KG553700, Pavir.9KG038800, Pavir.6NG028100, Pavir.2NG650900, Pavir.2KG481900, Pavir.6NG347000, Pavir.1NG224300, Pavir.J478500, Pavir.9NG520500, Pavir.9KG419800, Pavir.2NG220600, Pavir.4NG157000, Pavir.6KG215500, Pavir.5KG165100, Pavir.4KG356000, Pavir.2NG145900, Pavir.7NG091500, Pavir.3KG128800, Pavir.2KG586000, Pavir.2NG431500, Pavir.5KG070800, Pavir.9NG181200,
Pavir.7KG188700, Pavir.5KG509100, Pavir.6NG358300, Pavir.3NG031800, Pavir.2NG313700, Pavir.4KG172900, Pavir.5NG462700, Pavir.6KG100200, Pavir.6KG277700, Pavir.9NG797100, Pavir.9KG646300, Pavir.J238900, Pavir.5KG064700, Pavir.1KG353700, Pavir.8KG364200, Pavir.2KG443800, Pavir.1NG087900, Pavir.9KG396000, Pavir.1KG077800, Pavir.8NG279400, Pavir.9KG016900, Pavir.4KG062300, Pavir.9KG418200, Pavir.1NG476800, Pavir.J256000,
Pavir.3NG140100, Pavir.3NG308900, Pavir.4KG240600, Pavir.6NG050700, Pavir.2KG222900, Pavir.1NG114300, Pavir.7KG389300, Pavir.9KG541300, Pavir.3KG418100, Pavir.4KG035000, Pavir.4KG145300, Pavir.2KG265700, Pavir.1NG246200, Pavir.4NG305400, Pavir.9KG145300, Pavir.4KG061900, Pavir.3KG313600, Pavir.7NG217700, Pavir.2KG567100, Pavir.7NG381400, Pavir.3KG121800, Pavir.3KG274700, Pavir.2NG574600, Pavir.9KG473700, Pavir.9KG222800,
Pavir.5KG522900, Pavir.5NG209700, Pavir.9NG816800, Pavir.9NG514100, Pavir.3NG220200, Pavir.5KG230600, Pavir.3KG196400, Pavir.6KG398000, Pavir.8NG012800, Pavir.5NG603600, Pavir.5NG305600, Pavir.1NG421500, Pavir.J085500, Pavir.2NG406700, Pavir.5NG032800, Pavir.5NG366900, Pavir.9KG437500, Pavir.5KG512500, Pavir.8NG063100, Pavir.9NG213900, Pavir.5NG007300, Pavir.7NG435300, Pavir.4KG009500, Pavir.5NG013000, Pavir.1NG153900,
Pavir.9KG335700, Pavir.2KG434100, Pavir.9NG610700, Pavir.2NG161700, Pavir.5NG371400, Pavir.2KG405300, Pavir.3KG171200, Pavir.1NG350800, Pavir.9NG181300, Pavir.9NG482900, Pavir.J343100, Pavir.5NG116700, Pavir.3KG438100, Pavir.5NG206400, Pavir.2NG392000, Pavir.2NG181100, Pavir.9KG329900, Pavir.2KG361500, Pavir.6NG055500, Pavir.6KG389200, Pavir.2KG072800, Pavir.4NG316900, Pavir.1NG367100, Pavir.2KG351100, Pavir.5NG131800,
Pavir.5KG362400, Pavir.2KG544200, Pavir.1KG464800, Pavir.3NG191300, Pavir.1NG236600, Pavir.1NG008700, Pavir.2KG478100, Pavir.1KG420900, Pavir.8KG278100, Pavir.4NG075500, Pavir.7KG369400, Pavir.9NG097200, Pavir.4KG348900, Pavir.2NG460900, Pavir.7NG114700, Pavir.5KG045800, Pavir.5KG018500, Pavir.8NG136300, Pavir.9NG489200, Pavir.3NG218300, Pavir.5KG133500, Pavir.5KG355100, Pavir.1KG170200, Pavir.2NG290700, Pavir.7NG379400,
Pavir.3KG533900, Pavir.8KG038000, Pavir.8KG217200, Pavir.5NG185200, Pavir.1KG183500, Pavir.5KG380300, Pavir.3KG274400, Pavir.5KG678200, Pavir.3KG117800, Pavir.9NG828700, Pavir.6NG192900, Pavir.2NG560300, Pavir.J246900, Pavir.9NG174700, Pavir.7KG030900, Pavir.2NG213600, Pavir.9NG359900, Pavir.4NG005800, Pavir.1NG065300, Pavir.7KG273500, Pavir.9KG648000, Pavir.2NG613400, Pavir.2KG440100, Pavir.8NG161500, Pavir.4KG210500,
Pavir.1NG107700, Pavir.2NG137700, Pavir.8NG312000, Pavir.3KG231900, Pavir.5NG148900, Pavir.1KG155300, Pavir.3KG291100, Pavir.2KG522700, Pavir.6KG406700, Pavir.4NG077200, Pavir.3KG157800, Pavir.7NG204200, Pavir.4NG287300, Pavir.8NG326500, Pavir.9KG367200, Pavir.J183000, Pavir.9KG067500, Pavir.2KG070800, Pavir.8KG023100, Pavir.5KG013700, Pavir.5KG453000, Pavir.1NG247800, Pavir.5KG032100, Pavir.7KG124100, Pavir.3KG227900,
Pavir.3NG139500, Pavir.9NG791000, Pavir.2KG412800, Pavir.3NG075600, Pavir.J074400, Pavir.1KG001900, Pavir.2KG289600, Pavir.2KG255300, Pavir.J548900, Pavir.6KG380200, Pavir.6KG052800, Pavir.8KG183600, Pavir.J705500, Pavir.9NG801300, Pavir.J111900, Pavir.2NG410700, Pavir.2KG036400, Pavir.8NG239900, Pavir.9KG469200, Pavir.1NG358800, Pavir.J497400, Pavir.1KG498500, Pavir.9NG022800, Pavir.5NG023100, Pavir.6NG313800,
Pavir.4KG045200, Pavir.9KG073700, Pavir.2NG641600, Pavir.3KG482100, Pavir.4KG280600, Pavir.9NG221200, Pavir.4NG135700, Pavir.1NG443200, Pavir.7KG162700, Pavir.5KG411900, Pavir.1NG190400, Pavir.2NG361000, Pavir.9KG174900, Pavir.8KG281400, Pavir.9NG517500, Pavir.9KG035500, Pavir.7NG315500, Pavir.3NG246300, Pavir.6KG307000, Pavir.J645800, Pavir.J002400, Pavir.9NG195000, Pavir.3KG351500, Pavir.5NG586200, Pavir.1KG325400,
Pavir.3KG232600, Pavir.1KG153600, Pavir.8KG178200, Pavir.5NG434400, Pavir.2NG633000, Pavir.3KG033100, Pavir.5NG570000, Pavir.9NG162300, Pavir.6NG167400, Pavir.4KG135500, Pavir.2KG042000, Pavir.1NG353300, Pavir.6KG224300, Pavir.9NG530500, Pavir.7NG098200, Pavir.9NG718900, Pavir.2NG343500, Pavir.3NG212500, Pavir.9NG039300, Pavir.5NG422500, Pavir.4KG403300, Pavir.7NG188000, Pavir.5NG564600, Pavir.4KG319000, Pavir.4NG177300,
Pavir.6NG175800, Pavir.5KG390300, Pavir.2NG566500, Pavir.2KG274200, Pavir.7KG133300, Pavir.4KG123400, Pavir.8KG354200, Pavir.2KG179100, Pavir.6NG012700, Pavir.9KG363600, Pavir.1KG049900, Pavir.3KG133900, Pavir.9NG596500, Pavir.5NG582800, Pavir.3KG133500, Pavir.3KG092800, Pavir.5NG183800, Pavir.6KG281400, Pavir.4KG347100, Pavir.9NG506000, Pavir.5NG540200, Pavir.8KG156500, Pavir.2NG373800, Pavir.8KG306500, Pavir.7NG283800,
Pavir.1KG419300, Pavir.4KG123000, Pavir.3KG162400, Pavir.3KG386100, Pavir.2KG331500, Pavir.5KG597000, Pavir.1KG227400, Pavir.7KG137100, Pavir.3KG495300, Pavir.3KG437400, Pavir.5NG322800, Pavir.4KG038300, Pavir.3NG034700, Pavir.2NG623500, Pavir.2KG036200, Pavir.3KG518200, Pavir.7KG370700, Pavir.2NG033000, Pavir.6NG225200, Pavir.9NG784300, Pavir.2NG524400, Pavir.1KG461700, Pavir.7KG136900, Pavir.9NG009000, Pavir.4KG019300,
Pavir.3KG282900, Pavir.5NG360500, Pavir.2NG210900, Pavir.7NG016700, Pavir.5KG675900, Pavir.1NG137000, Pavir.2KG127600, Pavir.3KG577900, Pavir.J017500, Pavir.3KG075300, Pavir.4NG213400, Pavir.7NG362400, Pavir.5NG361700, Pavir.8KG280000, Pavir.9NG231200, Pavir.4NG305600, Pavir.9KG143800, Pavir.5KG659200, Pavir.6KG398900, Pavir.6NG316700, Pavir.2KG328800, Pavir.5KG235600, Pavir.2NG644100, Pavir.6KG058500, Pavir.7NG438100,
Pavir.9KG273100, Pavir.J187700, Pavir.9KG406000, Pavir.2KG202100, Pavir.5NG017800, Pavir.8KG328400, Pavir.5NG631500, Pavir.1KG411400, Pavir.3KG293600, Pavir.1NG346400, Pavir.9NG502500, Pavir.7KG164700, Pavir.9NG603700, Pavir.9NG645400, Pavir.8NG079500, Pavir.3KG574100, Pavir.8NG119900, Pavir.6NG243200, Pavir.6KG194700, Pavir.2NG532100, Pavir.4KG137300, Pavir.8NG202900, Pavir.2KG374100, Pavir.7NG125200, Pavir.5KG337800,
Pavir.5KG322400, Pavir.2NG025800, Pavir.1NG409700, Pavir.2NG063700, Pavir.2KG578300, Pavir.5NG337700, Pavir.5KG520100, Pavir.7NG368900, Pavir.3NG251800, Pavir.9NG234300, Pavir.J384600, Pavir.6NG157700, Pavir.8NG159700, Pavir.5NG544300, Pavir.5NG619700, Pavir.2NG111000, Pavir.6NG343800, Pavir.3KG129700, Pavir.2KG411200, Pavir.9NG346800, Pavir.5NG221400, Pavir.2NG132200, Pavir.2NG102600, Pavir.9NG384800, Pavir.7NG201400,
Pavir.7KG398300, Pavir.4KG311800, Pavir.3NG247900, Pavir.9KG325700, Pavir.3NG190000, Pavir.1NG547200, Pavir.8NG140600, Pavir.J750600, Pavir.3KG391100, Pavir.1KG394100, Pavir.5NG125300, Pavir.1NG400900, Pavir.3NG294600, Pavir.2KG462600, Pavir.1NG142800, Pavir.9KG610800, Pavir.3NG287800, Pavir.7NG082200, Pavir.2NG602600, Pavir.4KG114900, Pavir.3KG340300, Pavir.2KG485900, Pavir.2KG209200, Pavir.3KG486800, Pavir.7NG291000,
Pavir.6KG417400, Pavir.6NG370100, Pavir.1NG155600, Pavir.9KG293600, Pavir.6KG131100, Pavir.2KG327100, Pavir.3NG201700, Pavir.9NG481600, Pavir.5NG091800, Pavir.1KG026500, Pavir.1KG425900, Pavir.6KG184100, Pavir.7NG191700, Pavir.5NG242600, Pavir.6NG015200, Pavir.6KG099500, Pavir.7KG330300, Pavir.6NG056100, Pavir.1KG396100, Pavir.8KG181500, Pavir.1KG168000, Pavir.5KG677200, Pavir.8KG192400, Pavir.8KG142200, Pavir.2NG494800,
Pavir.6KG240500, Pavir.1KG423200, Pavir.5NG152300, Pavir.1KG037300, Pavir.7NG223300, Pavir.3NG000900, Pavir.8NG071800, Pavir.5NG219600, Pavir.1KG557100, Pavir.9KG365200, Pavir.2KG155000, Pavir.3KG457100, Pavir.2KG310100, Pavir.4KG402700, Pavir.9KG200600, Pavir.2NG067200, Pavir.9KG140700, Pavir.2KG473300, Pavir.1KG305200, Pavir.5NG037900, Pavir.3NG146600, Pavir.9NG697200, Pavir.8NG108400, Pavir.7NG108700, Pavir.5NG209600
